# Carbapenem biosynthesis - Collinsella aerofaciens
KEGG pathway caer00332
Organism: Collinsella aerofaciens (Prokaryotes > Bacteria > Actinomycetota > Collinsella)
Projected from a reference pathway through KEGG orthologs, so not all of it need apply to this organism.
Class: Metabolism > Biosynthesis of other secondary metabolites

Reactions:
  L-Glutamate => L-Glutamyl 5-phosphate. ATP + L-Glutamate <=> ADP + L-Glutamyl 5-phosphate (R00239, EC 2.7.2.11). Catalysed by glutamate 5-kinase: proB (CSV91_03990).
  L-Glutamyl 5-phosphate => L-Glutamate 5-semialdehyde. L-Glutamate 5-semialdehyde + Orthophosphate + NADP+ <=> L-Glutamyl 5-phosphate + NADPH + H+ (R03313, EC 1.2.1.41). Catalysed by glutamate-5-semialdehyde dehydrogenase: CSV91_03980.
